Type II secretion/Type IV pili in Desulfolutivibrio sulfoxidireducens DSM 107105

Genome GCF_013376475.1 (Thermodesulfobacteriota); 9 of 27 orthologous groups present.

- FimT, Type IV pilus assembly protein FimT or FimU (COG4970): GD604_RS06255 (WP_176637305.1, 149 aa)
- GspD, Type II/type III secretion systems/type IV pilus secretin GspD/PulD/PilQ/YscC/InvG/EscC/HrcC,GspD/ SctC family (COG1450): GD604_RS06225 (WP_176637303.1, 670 aa)
- GspE, Type II secretion system/type IV pilus assembly ATPase GspE/PulE/PilB (COG2804): GD604_RS00100 (WP_176629520.1, 573 aa), GD604_RS06235 (WP_176630624.1, 569 aa)
- GspF, Type II secretion system/type IV pilus membrane platform protein GspF/PulF/PilC (COG1459): GD604_RS06245 (WP_176630626.1, 407 aa)
- GspL, Type II secretion system/type IV pilus alignment protein GspL/PulL/PilM (COG4972): GD604_RS06210 (WP_176637301.1, 711 aa)
- GspO, Type II secretion system/type IV prepilin peptidase GspO/PulO/PilD (COG1989): GD604_RS03830 (WP_176630198.1, 263 aa)
- GspO, Type II secretion system/type IV prepilin peptidase GspO/PulO/PilD (COG2165): GD604_RS06250 (WP_176632884.1, 134 aa), GD604_RS06260 (WP_176637306.1, 149 aa), GD604_RS06265 (WP_176637307.1, 169 aa)
- PilF, Type IV pilus assembly pilotin PilF, contains TPR repeats (COG3063): GD604_RS00760 (WP_176636814.1, 1282 aa), GD604_RS02085 (WP_176629894.1, 215 aa), GD604_RS03890 (WP_176630210.1, 301 aa), GD604_RS07120 (WP_218064820.1, 530 aa), GD604_RS07480 (WP_176631396.1, 289 aa), GD604_RS08745 (WP_176631161.1, 137 aa), GD604_RS12105 (WP_246287718.1, 814 aa), GD604_RS13820 (WP_176637865.1, 399 aa), GD604_RS15475 (WP_176632285.1, 209 aa), GD604_RS15875 (WP_176632364.1, 190 aa), GD604_RS17235 (WP_176632623.1, 288 aa)
- PilT, Type IV pilus retraction ATPase PilT/PilU (COG2805): GD604_RS06200 (WP_176637299.1, 384 aa), GD604_RS06205 (WP_176637300.1, 362 aa)
Not found in this genome: EpsS (COG6003), GspC (COG3031), GspM (COG3166), GspN (COG6001), GspS (COG6002), ComE (COG4796), PulJ (COG4795), PilO (COG3167), FimV (COG3170), PilA (COG4969), PilE (COG4968), PilJ (COG6004), PilV (COG4967), PilW (COG4966), PilX (COG4726), PilY1 (COG3419), PilX2 (COG6006), PilY2 (COG6005)
